A KEGG organism pathway
Organism: Spirosoma rhododendri (Prokaryotes > Bacteria > Bacteroidota > Spirosoma)
Projected from a reference pathway through KEGG orthologs, so not all of it need apply to this organism.

[Genes]
- HH216_06395: 5-formyltetrahydrofolate cyclo-ligase [K01934; EC 6.3.3.2]
- HH216_10660: dihydrofolate reductase [K00287; EC 1.5.1.3]
- HH216_07810: serine hydroxymethyltransferase [K00600; EC 2.1.2.1]
- HH216_12560: thymidylate synthase [K00560; EC 2.1.1.45]

This pathway is Folate transport and metabolism - Spirosoma rhododendri.
KEGG pathway srho04981
Class: Organismal Systems > Digestive system
